Alanine biosynthesis III

Organism: Triticum urartu
Source: Plant Reactome R-TUR-1119319; GO: alanine biosynthetic process (GO:0006523)

Inferred computationally, by protein orthology, from the curated rice pathway; names of forms and residue numbers follow that pathway's proteins.

Part of: Amino acid biosynthesis

Steps:

Reaction 1: Conversion of L-Cys to L-Ala
Inputs: a protein L-cysteine + L-Cys
Outputs: L-Ala + a protein-S-sulfanylcysteine
Takes place in: mitochondrial matrix
Catalyst: NFS1, cysteine desulfurase activity (EC 2.8.1.7)
Where:
  L-Cys = L-cysteine zwitterion
  L-Ala = L-alanine zwitterion

Members (1): NFS1